Organism: Methanococcoides methylutens. Proteins placed by automatic annotation (unreviewed entries).

Sub-pathway: AMP from ADP
Step 1 of 1: adenylate kinase (EC 2.7.4.3). Genes: adk (LI82_01960, A0A099T5W1)
  AMP + ATP = 2 ADP [RHEA:12973]

Pathway: AMP biosynthesis via salvage pathway (purine metabolism) in Methanococcoides methylutens.
